Glycogen biosynthesis in Fonticella tunisiensis

Class: Glycan biosynthesis. Proteins placed by automatic annotation (unreviewed entries).

Member: glucose-1-phosphate adenylyltransferase (EC 2.7.7.27). Genes: glgC (EDD71_11853, A0A4R7KB66)
  alpha-D-glucose 1-phosphate + ATP + H(+) = ADP-alpha-D-glucose + diphosphate [RHEA:12120]
Member: starch synthase (EC 2.4.1.21). Genes: glgA (EDD71_11855, A0A4R7KC51)
  [(1->4)-alpha-D-glucosyl](n) + ADP-alpha-D-glucose = [(1->4)-alpha-D-glucosyl](n+1) + ADP + H(+) [RHEA:18189]
Other members. Genes: glgB (EDD71_11852, A0A4R7KBK7)
